# Bacterial secretion system - Subdoligranulum variabile
KEGG pathway svj03070
Organism: Subdoligranulum variabile (Prokaryotes > Bacteria > Clostridia > Subdoligranulum)
Genes are placed on KEGG's reference pathway by orthology. The organism may not use every step.
Class: Environmental Information Processing > Membrane transport

## Genes
secY (NQ490_02615): preprotein translocase subunit SecY [K03076]
secA (NQ490_11110): preprotein translocase subunit SecA [K03070; EC 7.4.2.8]
ftsY (NQ490_04985): signal recognition particle-docking protein FtsY [K03110]
ffh (NQ490_12920): signal recognition particle protein [K03106; EC 3.6.5.4]
